A KEGG organism pathway
Organism: Desulfotomaculum nigrificans (Prokaryotes > Bacteria > Clostridia > Desulfotomaculum)
The steps and any description are KEGG's general ones. This genome's genes are matched to them by orthology.
Only part of this genome's gene assignments is listed here.

[Reactions]
1-Acyl-sn-glycerol 3-phosphate => Phosphatidate. Phosphatidate + CoA <=> 1-Acyl-sn-glycerol 3-phosphate + Acyl-CoA (R02241, EC 2.3.1.51). Catalysed by 1-acyl-sn-glycerol-3-phosphate acyltransferase: Desca_2015.
Glycerol => sn-Glycerol 3-phosphate. ATP + Glycerol <=> ADP + sn-Glycerol 3-phosphate (R00847, EC 2.7.1.30). Catalysed by glycerol kinase: Desca_0119.
Acyl phosphate + sn-Glycerol 3-phosphate => 1-Acyl-sn-glycerol 3-phosphate. Acyl phosphate + sn-Glycerol 3-phosphate <=> 1-Acyl-sn-glycerol 3-phosphate + Orthophosphate (R12241, EC 2.3.1.275). Catalysed by acyl phosphate:glycerol-3-phosphate acyltransferase: Desca_2007.
1,2-Diacyl-sn-glycerol => 3-D-Glucosyl-1,2-diacylglycerol. UDP-glucose + 1,2-Diacyl-sn-glycerol <=> UDP + 3-D-Glucosyl-1,2-diacylglycerol (R02689, EC 2.4.1.315). Catalysed by processive 1,2-diacylglycerol beta-glucosyltransferase: Desca_1501.
3-D-Glucosyl-1,2-diacylglycerol => Diglucosyldiacylglycerol. 3-D-Glucosyl-1,2-diacylglycerol + UDP-glucose <=> Diglucosyldiacylglycerol + UDP (R04377, EC 2.4.1.315). Catalysed by processive 1,2-diacylglycerol beta-glucosyltransferase: Desca_1501.
1,2-Diacyl-sn-glycerol => 1,2-Diacyl-3-alpha-D-glucosyl-sn-glycerol. UDP-glucose + 1,2-Diacyl-sn-glycerol <=> UDP + 1,2-Diacyl-3-alpha-D-glucosyl-sn-glycerol (R10850, EC 2.4.1.337). Catalysed by 1,2-diacylglycerol 3-alpha-glucosyltransferase: Desca_1363.
D-Glycerate => 2-Phospho-D-glycerate. D-Glycerate + ATP <=> 2-Phospho-D-glycerate + ADP (R08572, EC 2.7.1.165). Catalysed by glycerate 2-kinase: Desca_0761.
Acyl-[acyl-carrier protein] => Acyl phosphate. Acyl-[acyl-carrier protein] + Orthophosphate <=> Acyl phosphate + Acyl-carrier protein (R12240, EC 2.3.1.274). Catalysed by phosphate acyltransferase: Desca_1082.

Name of this pathway: Glycerolipid metabolism - Desulfotomaculum nigrificans
KEGG pathway dca00561
Class: Metabolism > Lipid metabolism
